A KEGG organism pathway
Organism: Coregonus clupeaformis (lake whitefish) (Eukaryotes > Animals > Fishes > other Teleostei)
Genes are placed on KEGG's reference pathway by orthology. The organism may not use every step.

[Reaction sequence 1 (genes listed for only part of it)]
1. L-Methionine => S-Adenosyl-L-methionine. Orthophosphate + Diphosphate + S-Adenosyl-L-methionine <=> ATP + L-Methionine + H2O (R00177, EC 2.5.1.6). Catalysed by S-adenosylmethionine synthetase: 121582401, 121584879, 121530947, 121547250, mat2b (121580144), mat2al (121574146), 121574735, 121541770, 121542137, 121553633.
2. S-Adenosyl-L-methionine => S-Adenosylmethioninamine. S-Adenosyl-L-methionine + H+ <=> S-Adenosylmethioninamine + CO2 (R00178, EC 4.1.1.50). Catalysed by S-adenosylmethionine decarboxylase: 121548998, 121552213.
3. S-Adenosylmethioninamine => 5'-Methylthioadenosine. S-Adenosylmethioninamine + Putrescine <=> 5'-Methylthioadenosine + Spermidine (R01920, EC 2.5.1.16). Catalysed by spermidine synthase: srm (121538377).
4. 5'-Methylthioadenosine => 5-Methylthio-D-ribose. Reaction R01401. No gene is listed for this step.
5. 5-Methylthio-D-ribose => S-Methyl-5-thio-D-ribose 1-phosphate. Reaction R04143. No gene is listed for this step.
* Alternative to steps 4-5: 5'-Methylthioadenosine => S-Methyl-5-thio-D-ribose 1-phosphate. 5'-Methylthioadenosine + Orthophosphate <=> Adenine + S-Methyl-5-thio-D-ribose 1-phosphate (R01402, EC 2.4.2.28). Catalysed by 5'-methylthioadenosine phosphorylase: 123484426, 121556754, 121557059; purine-nucleoside/S-methyl-5'-thioadenosine phosphorylase / adenosine deaminase: lacc1 (121536306).
6. S-Methyl-5-thio-D-ribose 1-phosphate <=> S-Methyl-5-thio-D-ribulose 1-phosphate (R04420, EC 5.3.1.23). Catalysed by methylthioribose-1-phosphate isomerase: mri1 (121534343).
7. S-Methyl-5-thio-D-ribulose 1-phosphate => 2,3-Diketo-5-methylthiopentyl-1-phosphate. S-Methyl-5-thio-D-ribulose 1-phosphate <=> 2,3-Diketo-5-methylthiopentyl-1-phosphate + H2O (R07392, EC 4.2.1.109). Catalysed by methylthioribulose-1-phosphate dehydratase: 121546405.
8. 2,3-Diketo-5-methylthiopentyl-1-phosphate => 2-Hydroxy-3-keto-5-methylthiopentenyl-1-phosphate. Reaction R07393. No gene is listed for this step.
9. 2-Hydroxy-3-keto-5-methylthiopentenyl-1-phosphate => 1,2-Dihydroxy-5-(methylthio)pent-1-en-3-one. Reaction R07394. No gene is listed for this step.
* Alternative to steps 8-9: 2,3-Diketo-5-methylthiopentyl-1-phosphate => 1,2-Dihydroxy-5-(methylthio)pent-1-en-3-one. 2,3-Diketo-5-methylthiopentyl-1-phosphate + H2O <=> 1,2-Dihydroxy-5-(methylthio)pent-1-en-3-one + Orthophosphate (R07395, EC 3.1.3.77). Catalysed by enolase-phosphatase E1: 121582779, 121574150.
10. 1,2-Dihydroxy-5-(methylthio)pent-1-en-3-one => 4-Methylthio-2-oxobutanoic acid. 1,2-Dihydroxy-5-(methylthio)pent-1-en-3-one + Oxygen <=> 4-Methylthio-2-oxobutanoic acid + Formate (R07364, EC 1.13.11.54). Catalysed by 1,2-dihydroxy-3-keto-5-methylthiopentene dioxygenase: adi1 (121545044).
11. 4-Methylthio-2-oxobutanoic acid => L-Methionine. 4-Methylthio-2-oxobutanoic acid + L-Glutamate <=> L-Methionine + 2-Oxoglutarate (R07396, EC 2.6.1.5). Catalysed by tyrosine aminotransferase: 121531815, 121576697.

[Reaction sequence 2]
1. L-Methionine => S-Adenosyl-L-methionine. Reaction R00177 (121582401, 121584879, 121530947, 121547250, mat2b, mat2al, 121574735, 121541770, 121542137, 121553633), as in step 1 of reaction sequence 1.
2. S-Adenosyl-L-methionine => S-Adenosyl-L-homocysteine. S-Adenosyl-L-methionine + DNA cytosine <=> S-Adenosyl-L-homocysteine + 5-Methylcytosine in DNA (R04858, EC 2.1.1.37). Catalysed by DNA (cytosine-5)-methyltransferase 1: dnmt1 (121569069); DNA (cytosine-5)-methyltransferase 3: 121539590, 121552431, 121544650; DNA (cytosine-5)-methyltransferase 3B: 121545504, 121545506, 121545683, 121538067, 121538175.
3. S-Adenosyl-L-homocysteine => L-Homocysteine. S-Adenosyl-L-homocysteine + H2O <=> Adenosine + L-Homocysteine (R00192, EC 3.13.2.1). Catalysed by adenosylhomocysteinase: 121546249, 121532186, 121575286, 121575601, 121543682, 121577210, 121577644, 121578306, 121537716, 121546136.
4. L-Serine + L-Homocysteine => L-Cystathionine. L-Serine + L-Homocysteine <=> L-Cystathionine + H2O (R01290, EC 4.2.1.22). Catalysed by cystathionine beta-synthase: 121571610, cbsa (121572304), 121536508.

[Further reactions]
* L-Cystathionine => L-Homocysteine. L-Cystathionine + H2O <=> L-Homocysteine + Ammonia + Pyruvate (R01286, EC 4.4.1.13). Catalysed by kynurenine---oxoglutarate transaminase / cysteine-S-conjugate beta-lyase / glutamine---phenylpyruvate transaminase: kyat1 (121582103), 121534148.
* L-Homocysteine => L-Methionine. 5-Methyltetrahydrofolate + L-Homocysteine <=> Tetrahydrofolate + L-Methionine (R00946, EC 2.1.1.13). Catalysed by 5-methyltetrahydrofolate--homocysteine methyltransferase: 121578450.
* L-Cystathionine <=> L-Cysteine. L-Cystathionine + H2O <=> L-Cysteine + Ammonia + 2-Oxobutanoate (R01001, EC 4.4.1.1). Catalysed by cystathionine gamma-lyase: 121533631, 121576833.
* 4-Methylthio-2-oxobutanoic acid => L-Methionine. L-Methionine + H2O + Oxygen <=> 4-Methylthio-2-oxobutanoic acid + Ammonia + Hydrogen peroxide (R00648, EC 1.4.3.2). Catalysed by L-amino-acid oxidase: 121532047, 121565117, 121567622.
* S-Adenosyl-L-methionine => S-Adenosyl-L-homocysteine. S-Adenosyl-L-methionine + Glycine <=> S-Adenosyl-L-homocysteine + Sarcosine (R00367, EC 2.1.1.20). Catalysed by glycine N-methyltransferase: gnmt (121539682).
* S-Adenosylmethioninamine => 5'-Methylthioadenosine. S-Adenosylmethioninamine + Spermidine <=> 5'-Methylthioadenosine + Spermine (R02869, EC 2.5.1.22). Catalysed by spermine synthase: 121579545, 121541911.
* 1,2-Dihydroxy-5-(methylthio)pent-1-en-3-one => 3-(Methylthio)propanoate. 1,2-Dihydroxy-5-(methylthio)pent-1-en-3-one + Oxygen <=> 3-(Methylthio)propanoate + Formate + CO (R07363, EC 1.13.11.53). Catalysed by 1,2-dihydroxy-3-keto-5-methylthiopentene dioxygenase: adi1.
* L-Homocysteine => L-Methionine. Betaine + L-Homocysteine <=> N,N-Dimethylglycine + L-Methionine (R02821, EC 2.1.1.5). Catalysed by betaine-homocysteine S-methyltransferase: 121582649, 121541555.
* L-Homocysteine => L-Methionine. S-Methyl-L-methionine + L-Homocysteine <=> 2 L-Methionine (R11063, EC 2.1.1.10). Catalysed by homocysteine S-methyltransferase: zgc:172121 (121576420).
* 2-Oxobutanoate <=> (S)-2-Aminobutanoate. (S)-2-Aminobutanoate + 2-Oxoglutarate <=> 2-Oxobutanoate + L-Glutamate (R10991, EC 2.6.1.42). Catalysed by branched-chain amino acid aminotransferase: 121575696, 121543633, 121568925, 121551371.
* (S)-2-Aminobutanoate => gamma-L-Glutamyl-L-2-aminobutyrate. ATP + L-Glutamate + (S)-2-Aminobutanoate <=> ADP + Orthophosphate + gamma-L-Glutamyl-L-2-aminobutyrate (R10993, EC 6.3.2.2). Catalysed by glutamate---cysteine ligase catalytic subunit: gclc (121547141), 121575122; glutamate---cysteine ligase regulatory subunit: 121540254, gclm (121533416).
* gamma-L-Glutamyl-L-2-aminobutyrate => Ophthalmate. ATP + gamma-L-Glutamyl-L-2-aminobutyrate + Glycine <=> ADP + Orthophosphate + Ophthalmate (R10994, EC 6.3.2.3). Catalysed by glutathione synthase: 121538358.
* 2-Oxobutanoate <=> (S)-2-Aminobutanoate. L-Alanine + 2-Oxobutanoate <=> Pyruvate + (S)-2-Aminobutanoate (R10992, EC 2.6.1.44). Catalysed by alanine-glyoxylate transaminase / (R)-3-amino-2-methylpropionate-pyruvate transaminase: agxt2 (121573417).
* L-Cysteine <=> Pyruvate. L-Cysteine + H2O <=> Hydrogen sulfide + Pyruvate + Ammonia (R00782, EC 4.4.1.1, 4.4.1.13). Catalysed by kynurenine---oxoglutarate transaminase / cysteine-S-conjugate beta-lyase / glutamine---phenylpyruvate transaminase: kyat1, 121534148; cystathionine gamma-lyase: 121533631, 121576833.
* L-Cysteine => 3-Sulfino-L-alanine. L-Cysteine + Oxygen <=> 3-Sulfino-L-alanine (R00893, EC 1.13.11.20). Catalysed by cysteine dioxygenase: 121584405, 121587500.
* 3-Sulfino-L-alanine => 3-Sulfinylpyruvate. 3-Sulfino-L-alanine + 2-Oxoglutarate <=> 3-Sulfinylpyruvate + L-Glutamate (R02619, EC 2.6.1.1). Catalysed by aspartate aminotransferase, cytoplasmic: 121547086, 121533211, 121574926, got1l1 (121587347); aspartate aminotransferase, mitochondrial: 121531881, 121576635, got2b (121558012).
* Mercaptopyruvate => 3-Mercaptolactate. 3-Mercaptolactate + NAD+ <=> Mercaptopyruvate + NADH + H+ (R03104, EC 1.1.1.27). Catalysed by L-lactate dehydrogenase: 121546299, 121555275, ldha (121531989), 121543731, 121577069, 121531617.
* Mercaptopyruvate => Pyruvate. Mercaptopyruvate + Thioredoxin <=> Hydrogen sulfide + Pyruvate + Thioredoxin disulfide (R03105, EC 2.8.1.2). Catalysed by thiosulfate/3-mercaptopyruvate sulfurtransferase: 121555862, 121550245, mpst (121570587).
* L-Cysteine <=> Mercaptopyruvate. L-Cysteine + 2-Oxoglutarate <=> Mercaptopyruvate + Glutamate (R00896, EC 2.6.1.1). Catalysed by aspartate aminotransferase, cytoplasmic: 121547086, 121533211, 121574926, got1l1; aspartate aminotransferase, mitochondrial: 121531881, 121576635, got2b.
* L-Cysteate <=> 3-Sulfopyruvate. L-Cysteate + 2-Oxoglutarate <=> 3-Sulfopyruvate + L-Glutamate (R02433, EC 2.6.1.1). Catalysed by aspartate aminotransferase, cytoplasmic: 121547086, 121533211, 121574926, got1l1; aspartate aminotransferase, mitochondrial: 121531881, 121576635, got2b.
* L-Cystine => Thiocysteine. L-Cystine + H2O <=> Pyruvate + Ammonia + Thiocysteine (R02408, EC 4.4.1.1, 4.4.1.13). Catalysed by kynurenine---oxoglutarate transaminase / cysteine-S-conjugate beta-lyase / glutamine---phenylpyruvate transaminase: kyat1, 121534148; cystathionine gamma-lyase: 121533631, 121576833.
* L-Serine => Dehydroalanine. L-Serine <=> Dehydroalanine + H2O (R00590, EC 4.3.1.17). Catalysed by L-serine/L-threonine ammonia-lyase: 121584175, 121530911, 121538865.
* O-Phospho-L-serine <=> 3-Phosphonooxypyruvate. O-Phospho-L-serine + 2-Oxoglutarate <=> 3-Phosphonooxypyruvate + L-Glutamate (R04173, EC 2.6.1.52). Catalysed by phosphoserine aminotransferase: psat1 (121530745).
* 3-Phosphonooxypyruvate <=> 3-Phospho-D-glycerate. 3-Phospho-D-glycerate + NAD+ <=> 3-Phosphonooxypyruvate + NADH + H+ (R01513, EC 1.1.1.95). Catalysed by D-3-phosphoglycerate dehydrogenase / 2-oxoglutarate reductase: 121556062, 121536798.
* (2R)-3-Sulfolactate <=> 3-Sulfopyruvate. (2R)-3-Sulfolactate + NAD+ <=> 3-Sulfopyruvate + NADH + H+ (R07136, EC 1.1.1.37). Catalysed by malate dehydrogenase: 121533178, mdh1ab (121552100); malate dehydrogenase: 121579383, 121550415.

[Compounds on the reference map, across all species]
S-Adenosyl-L-methionine; S-Adenosyl-L-homocysteine; Pyruvate; L-Alanine; L-Aspartate; Glutathione; Sulfate; L-Serine; L-Methionine; Sulfite; L-Cysteine; 2-Oxobutanoate; L-Homocysteine; 5'-Methylthioadenosine; 3-Phospho-D-glycerate; L-Homoserine; Hydrogen sulfide; Methanethiol; L-Aspartate 4-semialdehyde; L-Cystine; L-Cysteate; 3-Sulfino-L-alanine; D-Cysteine; Mercaptopyruvate; O-Acetyl-L-serine; O-Phospho-L-serine; O-Acetyl-L-homoserine; O-Succinyl-L-homoserine; S-Adenosylmethioninamine; 4-Methylthio-2-oxobutanoic acid; 1-Aminocyclopropane-1-carboxylate; L-Homocystine; Thiocysteine; Dehydroalanine; L-Cystathionine; (S)-2-Aminobutanoate; L-Methionine S-oxide; 4-Phospho-L-aspartate; 5-Methylthio-D-ribose; N-Formylmethionine; 3-Phosphonooxypyruvate; S-Inosyl-L-homocysteine; S-Ribosyl-L-homocysteine; S-Methyl-5-thio-D-ribose 1-phosphate; S-Methyl-5-thio-D-ribulose 1-phosphate; Nicotianamine; Aminoacyl-L-methionine; S-Glutathionyl-L-cysteine; 3-Sulfinylpyruvate; 3-Sulfopyruvate; 3-Mercaptolactate; S-Sulfo-L-cysteine; Ethylene; 3-(Methylthio)propanoate; Sulfur dioxide; 1-Deoxy-D-xylulose 5-phosphate; HSO3-; (S)-3-Sulfolactate; (2R)-3-Sulfolactate; 1,2-Dihydroxy-5-(methylthio)pent-1-en-3-one; 2,3-Diketo-5-methylthiopentyl-1-phosphate; 2-Hydroxy-3-keto-5-methylthiopentenyl-1-phosphate; N-Acyl-L-homoserine lactone; 5'-S-Methyl-5'-thioinosine; gamma-L-Glutamyl-L-2-aminobutyrate; Ophthalmate; S-Methyl-1-thio-D-xylulose 5-phosphate

The pathway described above: Cysteine and methionine metabolism - Coregonus clupeaformis (lake whitefish)
KEGG pathway cclu00270
Class: Metabolism > Amino acid metabolism

Cysteine and methionine are sulfur-containing amino acids. Cysteine is synthesized from serine through different pathways in different organism groups. In bacteria and plants, cysteine is converted from serine (via acetylserine) by transfer of hydrogen sulfide. In animals, methionine-derived homocysteine is used as sulfur source and its condensation product with serine (cystathionine) is converted to cysteine. Cysteine is metabolized to pyruvate in multiple routes. Methionine is an essential amino acid, which animals cannot synthesize. In bacteria and plants, methionine is synthesized from aspartate. S-Adenosylmethionine (SAM), synthesized from methionine and ATP, is a methyl group donor in many important transfer reactions including DNA methylation for regulation of gene expression. SAM may also be used to regenerate methionine in the methionine salvage pathway.

[Modules complete in this genome]
* Methionine degradation (M00035)
* Methionine salvage pathway (M00034)
* Cysteine biosynthesis, homocysteine + serine => cysteine (M00338)

[Related pathways]
* Glycolysis / Gluconeogenesis; Alanine, aspartate and glutamate metabolism; Glycine, serine and threonine metabolism; Valine, leucine and isoleucine biosynthesis; Taurine and hypotaurine metabolism; Glutathione metabolism; Pyruvate metabolism; Propanoate metabolism; Pantothenate and CoA biosynthesis; Terpenoid backbone biosynthesis; Sulfur metabolism
